A KEGG organism pathway
Organism: Paenibacillus pabuli (Prokaryotes > Bacteria > Bacilli > Paenibacillus)
Projected from a reference pathway through KEGG orthologs, so not all of it need apply to this organism.

[Reactions]
4-Hydroxy-3-methoxy-benzaldehyde => Vanillate. 4-Hydroxy-3-methoxy-benzaldehyde + NAD+ + H2O <=> Vanillate + NADH + H+ (R05699, EC 1.2.1.67). Catalysed by vanillin dehydrogenase: KET34_13180.
Parathion => Paraoxon. Parathion + [Reduced NADPH---hemoprotein reductase] + Oxygen <=> Paraoxon + [Oxidized NADPH---hemoprotein reductase] + Sulfur + H2O (R05259, EC 1.14.14.1). Catalysed by cytochrome P450 / NADPH-cytochrome P450 reductase: KET34_13940.
Phenol => 4-Hydroxybenzoate. 4-Hydroxybenzoate <=> Phenol + CO2 (R01238, EC 4.1.1.61). Catalysed by flavin prenyltransferase: KET34_22165.
Benzamide => Benzoate. Benzamide + H2O <=> Benzoate + Ammonia (R05590, EC 3.5.1.4). Catalysed by amidase: KET34_03855, KET34_13590, KET34_16705, KET34_17960.

The pathway described above: Aminobenzoate degradation - Paenibacillus pabuli
KEGG pathway ppab00627
Class: Metabolism > Xenobiotics biodegradation and metabolism
